Clusters of the STRING functional association network
Organism: Actinomadura madurae
Each line gives the genes, then the name.

SFN31416.1 (Hypothetical protein); SFN31439.1 (AraC family transcriptional regulator, L-rhamnose operon transcription); SFN24277.1 (AraC-type DNA-binding protein); SFN24310.1 (Catechol 2,3-dioxygenase); SFN25824.1 (Helix-turn-helix domain-containing protein); SFO38120.1 (DJ-1/PfpI family protein); SFO46194.1 (AraC-type DNA-binding protein); SFO44908.1 (Hypothetical protein); SFO44927.1 (AraC-type DNA-binding protein); SFO44946.1 (Hypothetical protein); SFO44968.1 (Phytanoyl-CoA dioxygenase (PhyH)); SFO44989.1 (AraC family transcriptional regulator, L-rhamnose operon transcription); SFP85178.1 (AraC-type DNA-binding protein); SFQ25706.1 (Transcriptional regulator, AraC family with amidase-like domain); SFQ25731.1 (Rhodanese-related sulfurtransferase); SFQ32416.1 (AraC-type DNA-binding protein); SFQ46652.1 (Transcriptional regulator GlxA family, contains an amidase domain and ) -> Helix_turn_helix, arabinose operon control protein, and Glyoxalase-like domain
SFN24277.1 (AraC-type DNA-binding protein); SFN24310.1 (Catechol 2,3-dioxygenase); SFN25824.1 (Helix-turn-helix domain-containing protein); SFO46194.1 (AraC-type DNA-binding protein); SFO44908.1 (Hypothetical protein); SFO44927.1 (AraC-type DNA-binding protein); SFO44946.1 (Hypothetical protein); SFO44968.1 (Phytanoyl-CoA dioxygenase (PhyH)); SFO44989.1 (AraC family transcriptional regulator, L-rhamnose operon transcription); SFP85178.1 (AraC-type DNA-binding protein); SFQ32416.1 (AraC-type DNA-binding protein) -> Mixed, incl. HTH domain AraC-type, conserved site, and Ectoine catabolic process
SFN25824.1 (Helix-turn-helix domain-containing protein); SFO46194.1 (AraC-type DNA-binding protein); SFO44968.1 (Phytanoyl-CoA dioxygenase (PhyH)); SFO44989.1 (AraC family transcriptional regulator, L-rhamnose operon transcription); SFP85178.1 (AraC-type DNA-binding protein); SFQ32416.1 (AraC-type DNA-binding protein) -> Mixed, incl. Transcription regulator HTH-like, and AraC-type transcription regulator, ligand-binding domain
SFN24277.1 (AraC-type DNA-binding protein); SFN24310.1 (Catechol 2,3-dioxygenase); SFO44908.1 (Hypothetical protein); SFO44927.1 (AraC-type DNA-binding protein); SFO44946.1 (Hypothetical protein) -> Mixed, incl. Thiazole synthase activity, and Transcription regulator HTH, AraC- type
SFP07609.1 (AraC-type DNA-binding protein); SFP07643.1 (Transcriptional regulator GlxA family, contains an amidase domain and ); SFP07675.1 (Uncharacterized conserved protein); SFQ24730.1 (Hypothetical protein); SFQ24756.1 (AraC-type DNA-binding protein); SFQ24794.1 (Permease of the drug/metabolite transporter (DMT) superfamily) -> Mixed, incl. Saccharopine dehydrogenase, NADP binding domain, and Transcription regulator HTH-like
SFN61749.1 (Hypothetical protein); SFN61785.1 (Regulatory protein, luxR family); SFN61821.1 (Putative flavoprotein involved in K+ transport); SFO20130.1 (AraC-type DNA-binding protein); SFO20949.1 (AraC-type DNA-binding protein); SFO24152.1 (AraC-type DNA-binding protein); SFO66574.1 (Hypothetical protein); SFO66593.1 (Hypothetical protein); SFO66607.1 (AraC-type DNA-binding protein); SFO86387.1 (AraC-type DNA-binding protein); SFP04066.1 (AraC-type DNA-binding protein); SFQ25119.1 (Ribonuclease BN, tRNA processing enzyme) -> Mixed, incl. AraC-binding-like domain, and AtsA-like, MBL-fold
SFO20130.1 (AraC-type DNA-binding protein); SFO20949.1 (AraC-type DNA-binding protein); SFO24152.1 (AraC-type DNA-binding protein); SFO86387.1 (AraC-type DNA-binding protein); SFP04066.1 (AraC-type DNA-binding protein); SFQ25119.1 (Ribonuclease BN, tRNA processing enzyme) -> AraC-binding-like domain
SFQ32171.1 (Uncharacterized conserved protein YndB, AHSA1/START domain); SFQ32188.1 (DNA-binding transcriptional regulator, ArsR family); SFQ32222.1 (Predicted arabinose efflux permease, MFS family); SFQ32237.1 (Short-chain dehydrogenase); SFQ32254.1 (Hypothetical protein); SFQ32273.1 (Hypothetical protein) -> Mixed, incl. Activator of Hsp90 ATPase homolog 1-like protein, and NAD dependent epimerase/dehydratase family
SFN11401.1 (Hemolysin III); azoR (FMN-dependent NADH-azoreductase); SFN11636.1 (Transglutaminase-like superfamily protein); SFN11664.1 (Acetyltransferase (GNAT) family protein); SFN26019.1 (Ectoine hydroxylase); ectC (Ectoine synthase); SFN26105.1 (Diaminobutyrate-2-oxoglutarate transaminase); ectA (Diaminobutyrate acetyltransferase); SFN59451.1 (DNA-binding transcriptional regulator, GntR family); SFN59478.1 (Maleate cis-trans isomerase); SFN59510.1 (Maleate isomerase); SFN59541.1 (Protein of unknown function); SFN59577.1 (Phosphoglycerate dehydrogenase); SFP48495.1 (Xaa-Pro dipeptidase); SFP48528.1 (Glucarate dehydratase); SFP48790.1 (Death on curing protein); SFP48826.1 (Hypothetical protein); SFP48891.1 (Creatinase/Prolidase N-terminal domain-containing protein); SFP48956.1 (Hypothetical protein); SFP48994.1 (Nitrate/nitrite transporter NarK); SFP49194.1 (Hypothetical protein); SFQ05953.1 (DNA-binding transcriptional regulator, AcrR family); SFQ06066.1 (ArsR family transcriptional regulator) -> Mixed, incl. Ectoine metabolic process, and Maleate isomerase activity
SFN11401.1 (Hemolysin III); azoR (FMN-dependent NADH-azoreductase); SFN11636.1 (Transglutaminase-like superfamily protein); SFN11664.1 (Acetyltransferase (GNAT) family protein); SFN26019.1 (Ectoine hydroxylase); ectC (Ectoine synthase); SFN26105.1 (Diaminobutyrate-2-oxoglutarate transaminase); ectA (Diaminobutyrate acetyltransferase); SFN59451.1 (DNA-binding transcriptional regulator, GntR family); SFN59478.1 (Maleate cis-trans isomerase); SFN59510.1 (Maleate isomerase); SFN59541.1 (Protein of unknown function); SFN59577.1 (Phosphoglycerate dehydrogenase); SFP48495.1 (Xaa-Pro dipeptidase); SFP48528.1 (Glucarate dehydratase); SFQ05953.1 (DNA-binding transcriptional regulator, AcrR family); SFQ06066.1 (ArsR family transcriptional regulator) -> Mixed, incl. Ectoine metabolic process, and Maleate isomerase activity
SFN26019.1 (Ectoine hydroxylase); ectC (Ectoine synthase); SFN26105.1 (Diaminobutyrate-2-oxoglutarate transaminase); ectA (Diaminobutyrate acetyltransferase); SFN59451.1 (DNA-binding transcriptional regulator, GntR family); SFN59478.1 (Maleate cis-trans isomerase); SFN59510.1 (Maleate isomerase); SFN59541.1 (Protein of unknown function); SFN59577.1 (Phosphoglycerate dehydrogenase); SFP48495.1 (Xaa-Pro dipeptidase); SFP48528.1 (Glucarate dehydratase) -> Mixed, incl. Ectoine metabolic process, and Maleate isomerase activity
SFN26019.1 (Ectoine hydroxylase); ectC (Ectoine synthase); SFN26105.1 (Diaminobutyrate-2-oxoglutarate transaminase); ectA (Diaminobutyrate acetyltransferase); SFP48495.1 (Xaa-Pro dipeptidase); SFP48528.1 (Glucarate dehydratase) -> Ectoine metabolic process, and D-galactonate dehydratase DgoD-like
SFN59451.1 (DNA-binding transcriptional regulator, GntR family); SFN59478.1 (Maleate cis-trans isomerase); SFN59510.1 (Maleate isomerase); SFN59541.1 (Protein of unknown function); SFN59577.1 (Phosphoglycerate dehydrogenase) -> Maleate isomerase activity, and Cyclophilin-like domain superfamily
SFN11401.1 (Hemolysin III); azoR (FMN-dependent NADH-azoreductase); SFN11636.1 (Transglutaminase-like superfamily protein); SFN11664.1 (Acetyltransferase (GNAT) family protein); SFQ05953.1 (DNA-binding transcriptional regulator, AcrR family); SFQ06066.1 (ArsR family transcriptional regulator) -> Mixed, incl. Flavodoxin-like fold, and Transglutaminase-like superfamily
SFN29007.1 (Uncharacterized domain 1-containing protein); SFN22389.1 (Uncharacterized domain 1-containing protein); SFN22411.1 (Enoyl-CoA hydratase/carnithine racemase); SFO20555.1 (DNA-binding transcriptional regulator, AcrR family); SFO20577.1 (ring-1,2-phenylacetyl-CoA epoxidase subunit PaaA); SFO20600.1 (ring-1,2-phenylacetyl-CoA epoxidase subunit PaaB); SFO20628.1 (ring-1,2-phenylacetyl-CoA epoxidase subunit PaaC); SFO20652.1 (ring-1,2-phenylacetyl-CoA epoxidase subunit PaaD); SFO20678.1 (ring-1,2-phenylacetyl-CoA epoxidase subunit PaaE); SFO34430.1 (N-ethylmaleimide reductase); SFO37694.1 (Ferredoxin-NADP reductase); SFO37722.1 (Rieske [2Fe-2S] domain-containing protein); SFO37740.1 (NAD(P)H-dependent FMN reductase); SFO37756.1 (Protein of unknown function); SFO46931.1 (2,4-dienoyl-CoA reductase); SFO47768.1 (Uncharacterized domain 1-containing protein); SFO49174.1 (oxepin-CoA hydrolase / 3-oxo-5,6-dehydrosuberyl-CoA semialdehyde dehyd); SFO53165.1 (P-aminobenzoate N-oxygenase AurF); SFO57552.1 (benzoyl-CoA 2,3-dioxygenase component B); SFO57573.1 (benzoyl-CoA-dihydrodiol lyase); SFO57593.1 (AMP-binding enzyme C-terminal domain-containing protein); SFO57614.1 (Transcriptional regulator, PaaX family); SFO94788.1 (phenylacetate-CoA ligase); SFP10317.1 (N-ethylmaleimide reductase); SFP64829.1 (acyl-CoA thioesterase); SFQ22688.1 (2-polyprenyl-6-methoxyphenol hydroxylase) -> Mixed, incl. Phenylacetate catabolic process, and Oxidoreductase Oye-like
SFN29007.1 (Uncharacterized domain 1-containing protein); SFN22389.1 (Uncharacterized domain 1-containing protein); SFN22411.1 (Enoyl-CoA hydratase/carnithine racemase); SFO20555.1 (DNA-binding transcriptional regulator, AcrR family); SFO20577.1 (ring-1,2-phenylacetyl-CoA epoxidase subunit PaaA); SFO20600.1 (ring-1,2-phenylacetyl-CoA epoxidase subunit PaaB); SFO20628.1 (ring-1,2-phenylacetyl-CoA epoxidase subunit PaaC); SFO20652.1 (ring-1,2-phenylacetyl-CoA epoxidase subunit PaaD); SFO20678.1 (ring-1,2-phenylacetyl-CoA epoxidase subunit PaaE); SFO47768.1 (Uncharacterized domain 1-containing protein); SFO49174.1 (oxepin-CoA hydrolase / 3-oxo-5,6-dehydrosuberyl-CoA semialdehyde dehyd); SFO53165.1 (P-aminobenzoate N-oxygenase AurF); SFO57552.1 (benzoyl-CoA 2,3-dioxygenase component B); SFO57573.1 (benzoyl-CoA-dihydrodiol lyase); SFO57593.1 (AMP-binding enzyme C-terminal domain-containing protein); SFO57614.1 (Transcriptional regulator, PaaX family); SFO94788.1 (phenylacetate-CoA ligase); SFP64829.1 (acyl-CoA thioesterase) -> Mixed, incl. Phenylacetate catabolic process, and Phenylacetic acid degradation-related domain
SFP48790.1 (Death on curing protein); SFP48826.1 (Hypothetical protein); SFP48891.1 (Creatinase/Prolidase N-terminal domain-containing protein); SFP48956.1 (Hypothetical protein); SFP48994.1 (Nitrate/nitrite transporter NarK) -> Mixed, incl. Fido domain, and Arc-type ribbon-helix-helix
SFN30586.1 (Hypothetical protein); SFN31521.1 (Dihydrofolate reductase); SFN31542.1 (Dihydrofolate reductase); SFN63430.1 (Dihydrofolate reductase); SFN65899.1 (Dihydrofolate reductase); SFN86102.1 (Hypothetical protein); SFN86140.1 (Protein of unknown function); SFN86178.1 (Dihydrofolate reductase); SFN86211.1 (AraC-type DNA-binding protein); SFN87826.1 (DNA-binding transcriptional regulator, MarR family); SFN87866.1 (Helix-turn-helix domain-containing protein); SFN87908.1 (Pimeloyl-ACP methyl ester carboxylesterase); SFN87946.1 (Dihydrofolate reductase); SFO08142.1 (DNA-binding transcriptional regulator, AcrR family); SFO08195.1 (Putative Ca2+/H+ antiporter, TMEM165/GDT1 family); SFO30719.1 (E3 Ubiquitin ligase); SFO30744.1 (Protein of unknown function); SFO30769.1 (Nickel uptake regulator, Fur family); SFO30796.1 (Hypothetical protein); SFO30822.1 (Hypothetical protein); SFO37345.1 (Dihydrofolate reductase); SFO47065.1 (Dihydrofolate reductase); SFO63399.1 (Dihydrofolate reductase); SFO63430.1 (Dihydrofolate reductase); SFO74256.1 (Dihydrofolate reductase); SFO86128.1 (RibD C-terminal domain-containing protein); SFO86151.1 (Predicted metal-dependent enzyme of the double-stranded beta helix sup); SFO86414.1 (Dihydrofolate reductase); SFO86443.1 (AraC-type DNA-binding protein); SFP06923.1 (Dihydrofolate reductase); SFP10706.1 (Dihydrofolate reductase); SFP49092.1 (RibD C-terminal domain-containing protein); SFP49130.1 (Dihydrofolate reductase); SFP55965.1 (Dihydrofolate reductase); SFP75628.1 (Catechol 2,3-dioxygenase); SFP75654.1 (Hypothetical protein); SFP93533.1 (Dihydrofolate reductase); SFP93562.1 (AraC-type DNA-binding protein); SFQ30507.1 (Dihydrofolate reductase); SFQ41686.1 (Dihydrofolate reductase); SFQ44536.1 (Hypothetical protein); SFQ44603.1 (Hypothetical protein); SFQ44616.1 (Dihydrofolate reductase) -> Mixed, incl. Dihydrofolate reductase activity, and Protein of unknown function DUF6597
SFN30586.1 (Hypothetical protein); SFN31521.1 (Dihydrofolate reductase); SFN31542.1 (Dihydrofolate reductase); SFN63430.1 (Dihydrofolate reductase); SFN65899.1 (Dihydrofolate reductase); SFN86102.1 (Hypothetical protein); SFN86140.1 (Protein of unknown function); SFN86178.1 (Dihydrofolate reductase); SFN86211.1 (AraC-type DNA-binding protein); SFN87826.1 (DNA-binding transcriptional regulator, MarR family); SFN87866.1 (Helix-turn-helix domain-containing protein); SFN87908.1 (Pimeloyl-ACP methyl ester carboxylesterase); SFN87946.1 (Dihydrofolate reductase); SFO08142.1 (DNA-binding transcriptional regulator, AcrR family); SFO08195.1 (Putative Ca2+/H+ antiporter, TMEM165/GDT1 family); SFO37345.1 (Dihydrofolate reductase); SFO47065.1 (Dihydrofolate reductase); SFO63399.1 (Dihydrofolate reductase); SFO63430.1 (Dihydrofolate reductase); SFO74256.1 (Dihydrofolate reductase); SFO86128.1 (RibD C-terminal domain-containing protein); SFO86151.1 (Predicted metal-dependent enzyme of the double-stranded beta helix sup); SFO86414.1 (Dihydrofolate reductase); SFO86443.1 (AraC-type DNA-binding protein); SFP06923.1 (Dihydrofolate reductase); SFP10706.1 (Dihydrofolate reductase); SFP49092.1 (RibD C-terminal domain-containing protein); SFP49130.1 (Dihydrofolate reductase); SFP55965.1 (Dihydrofolate reductase); SFP75628.1 (Catechol 2,3-dioxygenase); SFP75654.1 (Hypothetical protein); SFP93533.1 (Dihydrofolate reductase); SFP93562.1 (AraC-type DNA-binding protein); SFQ30507.1 (Dihydrofolate reductase); SFQ41686.1 (Dihydrofolate reductase); SFQ44536.1 (Hypothetical protein); SFQ44603.1 (Hypothetical protein); SFQ44616.1 (Dihydrofolate reductase) -> Dihydrofolate reductase activity, and Protein of unknown function DUF6597
SFN30586.1 (Hypothetical protein); SFN31521.1 (Dihydrofolate reductase); SFN31542.1 (Dihydrofolate reductase); SFN63430.1 (Dihydrofolate reductase); SFN65899.1 (Dihydrofolate reductase); SFN87826.1 (DNA-binding transcriptional regulator, MarR family); SFN87866.1 (Helix-turn-helix domain-containing protein); SFN87908.1 (Pimeloyl-ACP methyl ester carboxylesterase); SFN87946.1 (Dihydrofolate reductase); SFO37345.1 (Dihydrofolate reductase); SFO47065.1 (Dihydrofolate reductase); SFO63399.1 (Dihydrofolate reductase); SFO63430.1 (Dihydrofolate reductase); SFO74256.1 (Dihydrofolate reductase); SFO86128.1 (RibD C-terminal domain-containing protein); SFO86151.1 (Predicted metal-dependent enzyme of the double-stranded beta helix sup); SFP06923.1 (Dihydrofolate reductase); SFP10706.1 (Dihydrofolate reductase); SFP49092.1 (RibD C-terminal domain-containing protein); SFP49130.1 (Dihydrofolate reductase); SFP55965.1 (Dihydrofolate reductase); SFP75628.1 (Catechol 2,3-dioxygenase); SFP75654.1 (Hypothetical protein); SFQ30507.1 (Dihydrofolate reductase); SFQ41686.1 (Dihydrofolate reductase) -> Dihydrofolate reductase activity, and Helix-turn-helix domain
SFN30586.1 (Hypothetical protein); SFN31521.1 (Dihydrofolate reductase); SFN31542.1 (Dihydrofolate reductase); SFN63430.1 (Dihydrofolate reductase); SFN65899.1 (Dihydrofolate reductase); SFO37345.1 (Dihydrofolate reductase); SFO47065.1 (Dihydrofolate reductase); SFO63399.1 (Dihydrofolate reductase); SFO63430.1 (Dihydrofolate reductase); SFO74256.1 (Dihydrofolate reductase); SFO86128.1 (RibD C-terminal domain-containing protein); SFO86151.1 (Predicted metal-dependent enzyme of the double-stranded beta helix sup); SFP06923.1 (Dihydrofolate reductase); SFP10706.1 (Dihydrofolate reductase); SFP49092.1 (RibD C-terminal domain-containing protein); SFP49130.1 (Dihydrofolate reductase); SFP55965.1 (Dihydrofolate reductase); SFQ30507.1 (Dihydrofolate reductase); SFQ41686.1 (Dihydrofolate reductase) -> Dihydrofolate reductase activity
SFN31521.1 (Dihydrofolate reductase); SFN31542.1 (Dihydrofolate reductase); SFN63430.1 (Dihydrofolate reductase); SFN65899.1 (Dihydrofolate reductase); SFO47065.1 (Dihydrofolate reductase); SFO74256.1 (Dihydrofolate reductase); SFP06923.1 (Dihydrofolate reductase); SFP10706.1 (Dihydrofolate reductase); SFP49092.1 (RibD C-terminal domain-containing protein); SFP49130.1 (Dihydrofolate reductase); SFP55965.1 (Dihydrofolate reductase); SFQ30507.1 (Dihydrofolate reductase); SFQ41686.1 (Dihydrofolate reductase) -> Dihydrofolate reductase activity
SFN31521.1 (Dihydrofolate reductase); SFN31542.1 (Dihydrofolate reductase); SFN63430.1 (Dihydrofolate reductase); SFP10706.1 (Dihydrofolate reductase); SFQ41686.1 (Dihydrofolate reductase) -> Dihydrofolate reductase activity
SFN22389.1 (Uncharacterized domain 1-containing protein); SFN22411.1 (Enoyl-CoA hydratase/carnithine racemase); SFO20555.1 (DNA-binding transcriptional regulator, AcrR family); SFO20577.1 (ring-1,2-phenylacetyl-CoA epoxidase subunit PaaA); SFO20600.1 (ring-1,2-phenylacetyl-CoA epoxidase subunit PaaB); SFO20628.1 (ring-1,2-phenylacetyl-CoA epoxidase subunit PaaC); SFO20652.1 (ring-1,2-phenylacetyl-CoA epoxidase subunit PaaD); SFO20678.1 (ring-1,2-phenylacetyl-CoA epoxidase subunit PaaE); SFO49174.1 (oxepin-CoA hydrolase / 3-oxo-5,6-dehydrosuberyl-CoA semialdehyde dehyd); SFO94788.1 (phenylacetate-CoA ligase); SFP64829.1 (acyl-CoA thioesterase) -> Mixed, incl. Phenylacetate catabolic process, and Phenylacetic acid degradation-related domain
SFO47065.1 (Dihydrofolate reductase); SFO74256.1 (Dihydrofolate reductase); SFP06923.1 (Dihydrofolate reductase); SFP55965.1 (Dihydrofolate reductase); SFQ30507.1 (Dihydrofolate reductase) -> Dihydrofolate reductase activity
SFO20577.1 (ring-1,2-phenylacetyl-CoA epoxidase subunit PaaA); SFO20600.1 (ring-1,2-phenylacetyl-CoA epoxidase subunit PaaB); SFO20628.1 (ring-1,2-phenylacetyl-CoA epoxidase subunit PaaC); SFO20652.1 (ring-1,2-phenylacetyl-CoA epoxidase subunit PaaD); SFO20678.1 (ring-1,2-phenylacetyl-CoA epoxidase subunit PaaE) -> Phenylacetic acid catabolic protein, and MIP18 family-like
SFO08142.1 (DNA-binding transcriptional regulator, AcrR family); SFO08195.1 (Putative Ca2+/H+ antiporter, TMEM165/GDT1 family); SFO86414.1 (Dihydrofolate reductase); SFO86443.1 (AraC-type DNA-binding protein); SFP93533.1 (Dihydrofolate reductase); SFP93562.1 (AraC-type DNA-binding protein) -> Protein of unknown function DUF6597, and Dihydrofolate reductase activity
SFO30719.1 (E3 Ubiquitin ligase); SFO30744.1 (Protein of unknown function); SFO30769.1 (Nickel uptake regulator, Fur family); SFO30796.1 (Hypothetical protein); SFO30822.1 (Hypothetical protein) -> Mixed, incl. Ubiquitin-protein transferase activity, and Glycine cleavage T-protein/YgfZ, C-terminal
SFN17345.1 (DNA-binding transcriptional regulator, HxlR family); SFN51387.1 (Protein of unknown function); SFN51421.1 (Dihydrofolate reductase); SFN51450.1 (Uncharacterized conserved protein YndB, AHSA1/START domain); SFN51484.1 (DNA-binding transcriptional regulator, ArsR family); SFN89725.1 (Uncharacterized conserved protein YndB, AHSA1/START domain); SFN89760.1 (DNA-binding transcriptional regulator, ArsR family); SFN89787.1 (Catechol 2,3-dioxygenase); SFN89814.1 (NADPH:quinone reductase); SFO85328.1 (DNA-binding transcriptional regulator, HxlR family); SFO85350.1 (Predicted amidohydrolase); SFO85371.1 (Hypothetical protein); SFO85391.1 (aspartyl-tRNA(Asn)/glutamyl-tRNA(Gln) amidotransferase subunit A); SFO85412.1 (Hypothetical protein); SFO85431.1 (Uncharacterized conserved protein YndB, AHSA1/START domain); SFO85451.1 (Helix-turn-helix domain-containing protein); SFO85473.1 (Glyoxalase-like domain-containing protein); SFP16901.1 (Uncharacterized conserved protein YndB, AHSA1/START domain); SFP16939.1 (DNA-binding transcriptional regulator, ArsR family); SFP16968.1 (Pimeloyl-ACP methyl ester carboxylesterase); SFP16995.1 (Pimeloyl-ACP methyl ester carboxylesterase); SFQ13285.1 (Uncharacterized conserved protein YndB, AHSA1/START domain) -> Mixed, incl. Activator of Hsp90 ATPase homolog 1-like protein, and Helix_turn_helix, Arsenical Resistance Operon Repressor
SFN51387.1 (Protein of unknown function); SFN51421.1 (Dihydrofolate reductase); SFN51450.1 (Uncharacterized conserved protein YndB, AHSA1/START domain); SFN51484.1 (DNA-binding transcriptional regulator, ArsR family); SFN89725.1 (Uncharacterized conserved protein YndB, AHSA1/START domain); SFN89760.1 (DNA-binding transcriptional regulator, ArsR family); SFN89787.1 (Catechol 2,3-dioxygenase); SFN89814.1 (NADPH:quinone reductase); SFP16901.1 (Uncharacterized conserved protein YndB, AHSA1/START domain); SFP16939.1 (DNA-binding transcriptional regulator, ArsR family); SFP16968.1 (Pimeloyl-ACP methyl ester carboxylesterase); SFP16995.1 (Pimeloyl-ACP methyl ester carboxylesterase); SFQ13285.1 (Uncharacterized conserved protein YndB, AHSA1/START domain) -> Mixed, incl. Activator of Hsp90 ATPase homolog 1-like protein, and AF2212/PG0164-like superfamily
SFN51387.1 (Protein of unknown function); SFN51421.1 (Dihydrofolate reductase); SFN51450.1 (Uncharacterized conserved protein YndB, AHSA1/START domain); SFN51484.1 (DNA-binding transcriptional regulator, ArsR family); SFQ13285.1 (Uncharacterized conserved protein YndB, AHSA1/START domain) -> AF2212/PG0164-like superfamily, and Activator of Hsp90 ATPase homolog 1-like protein
SFO85350.1 (Predicted amidohydrolase); SFO85371.1 (Hypothetical protein); SFO85391.1 (aspartyl-tRNA(Asn)/glutamyl-tRNA(Gln) amidotransferase subunit A); SFO85412.1 (Hypothetical protein); SFO85431.1 (Uncharacterized conserved protein YndB, AHSA1/START domain); SFO85451.1 (Helix-turn-helix domain-containing protein); SFO85473.1 (Glyoxalase-like domain-containing protein) -> Mixed, incl. Tautomerase/MIF superfamily, and Indoleacetamide hydrolase activity
SFN10091.1 (Protein of unknown function); SFN77914.1 (Hypothetical protein); SFO23259.1 (Uncharacterized conserved protein YdeI, YjbR/CyaY-like superfamily, DU); SFO23285.1 (Predicted DNA-binding transcriptional regulator YafY, contains an HTH ); SFO77053.1 (Hemerythrin HHE cation binding domain-containing protein); SFO77078.1 (Hypothetical protein); SFO77103.1 (Predicted DNA-binding transcriptional regulator YafY, contains an HTH ); SFO77128.1 (Hemoglobin); SFO93264.1 (TIGR03086 family protein); SFO93302.1 (AraC-type DNA-binding protein); SFO93708.1 (DNA-binding transcriptional regulator, MarR family); SFO93734.1 (Cupin domain-containing protein); SFP16844.1 (Hypothetical protein); SFP16875.1 (Catechol 2,3-dioxygenase); SFP35171.1 (RNA polymerase sigma-70 factor, ECF subfamily); SFP35206.1 (Alkylhydroperoxidase family enzyme, contains CxxC motif); SFP35238.1 (DNA-binding transcriptional regulator, MarR family); SFP35275.1 (Haloalkane dehalogenase); SFP35318.1 (NADPH2:quinone reductase); SFP35359.1 (Hypothetical protein); SFP67553.1 (Helix-turn-helix domain-containing protein) -> Mostly uncharacterized, incl. Bacteriocin-protection, YdeI or OmpD-Associated, and Protein PafC
SFO93264.1 (TIGR03086 family protein); SFO93302.1 (AraC-type DNA-binding protein); SFO93708.1 (DNA-binding transcriptional regulator, MarR family); SFO93734.1 (Cupin domain-containing protein); SFP35171.1 (RNA polymerase sigma-70 factor, ECF subfamily); SFP35206.1 (Alkylhydroperoxidase family enzyme, contains CxxC motif); SFP35238.1 (DNA-binding transcriptional regulator, MarR family); SFP35275.1 (Haloalkane dehalogenase); SFP35318.1 (NADPH2:quinone reductase); SFP35359.1 (Hypothetical protein); SFP67553.1 (Helix-turn-helix domain-containing protein) -> Mostly uncharacterized, incl. Protein of unknown function DUF6597, and Conserved hypothetical protein CHP03086
SFP35171.1 (RNA polymerase sigma-70 factor, ECF subfamily); SFP35206.1 (Alkylhydroperoxidase family enzyme, contains CxxC motif); SFP35238.1 (DNA-binding transcriptional regulator, MarR family); SFP35275.1 (Haloalkane dehalogenase); SFP35318.1 (NADPH2:quinone reductase); SFP35359.1 (Hypothetical protein) -> Mixed, incl. Quinone oxidoreductase/zeta-crystallin, conserved site, and Serine aminopeptidase, S33
SFO93264.1 (TIGR03086 family protein); SFO93302.1 (AraC-type DNA-binding protein); SFO93708.1 (DNA-binding transcriptional regulator, MarR family); SFO93734.1 (Cupin domain-containing protein); SFP67553.1 (Helix-turn-helix domain-containing protein) -> Mixed, incl. Protein of unknown function DUF6597, and Conserved hypothetical protein CHP03086
